Organism: Anthoceros agrestis
Source: MapMan bin assignment (PLAZA 5.0)

Genes assigned to this bin (1):
- AagrBONN_evm.TU.Sc2ySwM_344.2452

MapMan bin: Protein modification > phosphorylation > CK protein kinase superfamily > protein kinase (MLK)
Identifier: 18.4.4.2
Parent bin: Protein modification > phosphorylation > CK protein kinase superfamily
